(R,R)-butane-2,3-diol biosynthesis in Leuconostoc carnosum JB16

Class: Polyol metabolism. Proteins placed by automatic annotation (unreviewed entries).

Sub-pathway: (R,R)-butane-2,3-diol from pyruvate
Step 2 of 3: acetolactate decarboxylase (EC 4.1.1.5). Genes: C270_05745 (K0DB22)
  (2S)-2-acetolactate + H(+) = (R)-acetoin + CO2 [RHEA:21580]
